Organism: Marvinbryantia formatexigens DSM 14469. Proteins placed by automatic annotation (unreviewed entries).

Member: phosphopentomutase (EC 5.4.2.7). Genes: deoB (BRYFOR_08470, C6LIB6)
  2-deoxy-alpha-D-ribose 1-phosphate = 2-deoxy-D-ribose 5-phosphate [RHEA:27658]
  alpha-D-ribose 1-phosphate = D-ribose 5-phosphate [RHEA:18793]

Pathway: 5-phospho-alpha-D-ribose 1-diphosphate biosynthesis (metabolic intermediate biosynthesis) in Marvinbryantia formatexigens DSM 14469.
